# Nucleotide excision repair - Humibacter ginsenosidimutans
KEGG pathway huw03420
Organism: Humibacter ginsenosidimutans (Prokaryotes > Bacteria > Actinomycetota > Humibacter)
Genes are placed on KEGG's reference pathway by orthology. The organism may not use every step.
Only part of this genome's gene assignments is listed here.
Class: Genetic Information Processing > Replication and repair

[Genes]
  ligA (FPZ11_04075): NAD-dependent DNA ligase LigA [K01972; EC 6.5.1.2]
  polA (FPZ11_02450): DNA polymerase I [K02335; EC 2.7.7.7]
  FPZ11_05875: ATP-dependent helicase [K03657; EC 5.6.2.4]
  FPZ11_05890: ATP-dependent helicase [K03657; EC 5.6.2.4]
  FPZ11_09045: AAA family ATPase [K03657; EC 5.6.2.4]
  uvrA (FPZ11_02330): excinuclease ABC subunit A [K03701]
  uvrC (FPZ11_02325): excinuclease ABC subunit C [K03703]
  mfd (FPZ11_06460): transcription-repair coupling factor [K03723; EC 5.6.2.4]
  FPZ11_08200: DEAD/DEAH box helicase [K10843; EC 5.6.2.4]
